1987584.7 (emmamglass/ProbioticsAndWomensHealth): Reactions with no subsystem
Organism: Shewanella carassii
111 reactions and 191 genes.
The model names genes by KEGG entries, such as ols:Olsu_1422. These are probably homologs, not this organism's own genes.

1. Purine-Nucleoside:Phosphate Ribosyltransferase (rxn01684_c), EC 2.4.2.1
   Purine + Ribose 1-phosphate => Phosphate + Nebularine  (cytosol)
   Genes: ols:Olsu_1422 or salg:BS332_13115 or apv:Apar_0977 or salg:BS332_03835

2. Hydrogen Sulfide Nadp Oxidoreductase (rxn31408_c)
   H2S + 3 H2O + NADP <=> Sulfite + NADPH + 5 H+  (cytosol)
   Genes: sbb:Sbal175_0948 or cace:CACET_c04130 or vmi:AL543_11010 or salg:BS332_11680 or rpc:RPC_0660 or tht:E2K93_05275

3. O3-Acetyl-L-serine acetate-lyase (adding hydrogen sulfide) (rxn33241_c), EC 2.5.1.47, 2.5.1.49
   H2S2O3 + O-Acetyl-L-serine + trdrd <=> Acetate + L-Cysteine + H+ + Sulfite + trdox  (cytosol)
   Genes: salg:BS332_16440 or pct:PC1_0694 or pfla:Pflav_073950 or mesm:EJ066_17555 or salg:BS332_19005

4. O-Succinylhomoserine (Thiol)-Lyase (rxn32907_c), EC 2.5.1.48
   L-Cysteine + O-Succinyl-L-homoserine => Cystathionine + Succinate + H+  (cytosol)
   Genes: shp:Sput200_0547

5. Protein biosynthesis (protein_rxn)
   0.5 L-Alanine + 0.25 L-Arginine + 0.5 L-Asparagine + 0.5 L-Aspartate + 0.05 L-Cysteine + 0.25 L-Glutamine + 0.5 L-Glutamate + 0.5 Glycine + 0.05 L-Histidine + 0.5 L-Isoleucine + 0.5 L-Leucine + 0.5 L-Lysine + 0.25 L-Methionine + 0.5 L-Phenylalanine + 0.25 L-Proline + 0.5 L-Serine + 0.5 L-Threonine + 0.05 L-Tryptophan + 0.25 L-Tyrosine + 0.5 L-Valine + H2O + 20 ATP => Protein biosynthesis + 20 ADP + 20 Phosphate  (cytosol)

6. Biomass Reaction (biomass_GmPos)
   0.4 Protein biosynthesis + 0.15 RNA transcription + 0.05 DNA replication + 0.05 Lipid + 0.2 Cell Wall polymer + 0.2 Cofactor Pool + 20 H2O + 20 ATP => Biomass + 20 ADP + 20 Phosphate  (cytosol)

7. 2'-Deoxyribonucleoside Triphosphate:Oxydized-Thioredoxin 2'-Oxidoreductase (rxn06648_c), EC 1.17.4.2
   2'-Deoxyribonucleoside triphosphate + H2O + trdox <=> Ribonucleoside triphosphate + trdrd  (cytosol)
   Genes: cst:CLOST_2257

8. Pled (rxn26310_c), EC 2.7.7.65
   2 GTP <=> cdiGMP + 2 PPi + 2 H+  (cytosol)
   Genes: mpy:Mpsy_3013 or cya:CYA_2727 or tvi:Thivi_0694 or mag:amb3301 or mlg:CWB41_12510 or des:DSOUD_2471 or pgo:FSB84_16470 or dug:HH213_00955 or sdf:ACG33_12880 or mari:ACP86_19005 or mbas:ALGA_3104 or ank:AnaeK_3557 or dbr:Deba_2514 or enn:FRE64_13195 or pgq:FK545_05290 or acii:C4901_04150 or tmai:FVE67_04085 or mai:MICA_2186 or gur:Gura_3901 or ome:OLMES_3581 or eaa:I862_02625 or dti:Desti_0042 or drm:Dred_1554 or tjr:TherJR_1765 or cber:B5D82_15800 or syne:Syn6312_2165 or amih:CO731_02849 or nde:NIDE0390 or gur:Gura_1886 or hbv:ABIV_2657 or dsf:UWK_03168 or ptu:PTUN_a1246 or arp:NIES39_C01090 or grc:GI584_19730 or rbh:B4966_01130 or azz:DEW08_19450 or acp:A2cp1_2397 or magq:MGMAQ_2161 or paco:AACT_2886 or pseo:OM33_20230 or scl:sce8626 or vai:BU251_08530 or mej:Q7A_2577 or swo:Swol_0600 or dfg:B0537_03725 or ddf:DEFDS_0225 or kst:KSMBR1_1896 or fsi:Flexsi_0921 or mgm:Mmc1_2943

9. Phosphodiesterase (Misleading) (rxn26073_c), EC 3.1.4.52
   H2O + cdiGMP <=> 5'-Phosphoguanylyl(3'->5')guanosine + H+  (cytosol)
   Genes: lew:DAI21_21145 or enf:AKI40_0896 or amac:MASE_09290 or lbq:CKQ53_14005 or gxy:GLX_14440 or sks:FCN78_13890 or setc:CFSAN001921_24510 or psm:PSM_A1198 or efe:EFER_1580 or pzu:PHZ_c0552 or zdf:AN401_00140 or mad:HP15_p187g91 or amal:I607_15875 or salh:HMF8227_02526 or jeu:BJP62_14205 or cak:Caul_4493

10. ATP:adenylylsulfate 3'-phosphotransferase (rxn03372_c), EC 2.7.1.25
   Adenylylselenate + ATP <=> 3'-Phosphoadenylylselenate + ADP + H+  (cytosol)
   Genes: azz:DEW08_13305 or salg:BS332_11720 or nio:NITINOP_1277 or taz:TREAZ_1731 or man:A11S_1977 or rop:ROP_09870 or gal:A0U94_12170 or sno:Snov_3279

11. Acylphosphatase (rxn34191_c), EC 3.6.1.7
   1,3-Bisphospho-D-glycerate + H2O => 3-Phosphoglycerate + Phosphate + H+  (cytosol)
   Genes: lho:LOOC260_109180 or salg:BS332_21025

12. 3'(2'),5'-BISPHOSPHATE-NUCLEOTIDASE-RXN (rxn32810_c), EC 3.1.3.7
   Adenosine 3-5-bisphosphate + H2O => Phosphate + AMP  (cytosol)
   Genes: salg:BS332_21565 or salg:BS332_15865 or kst:KSMBR1_2007 or dal:Dalk_2742 or salg:BS332_06210

13. biotin carboxylase (rxn34708_c), EC 6.3.4.14
   Holo-[carboxylase] + ATP + H2CO3 <=> Carboxybiotin-carboxyl-carrier protein + ADP + Phosphate + H+  (cytosol)
   Genes: bsia:CWD84_09610

14. 2-Acylglycerol Acylhydrolase (rxn00984_c), EC 3.1.1.23
   2-Glyceride + H2O <=> Glycerol + Carboxylic acid + H+  (cytosol)
   Genes: tbv:H9L17_09300

15. Monocarboxylic acid amide amidohydrolase (rxn06522_c), EC 3.5.1.4
   Monocarboxylic acid amide + H2O <=> NH3 + Carboxylic acid  (cytosol)
   Genes: lagg:B0E33_10030

16. cardiolipin synthase (periplasmic, n-C18:0) (rxn08231_c)
   2 Phosphatidylglycerol dioctadecanoyl <=> Glycerol + cardiolipin tetraoctadecanoyl  (cytosol)

17. cardiolipin hydrolase (periplasm, n-C18:0) (rxn08224_c)
   cardiolipin tetraoctadecanoyl + H2O <=> 1,2-dioctadecanoyl-sn-glycerol 3-phosphate + Phosphatidylglycerol dioctadecanoyl  (cytosol)

18. Phospholipase A2 (phosphatidate, n-C18:0) (periplasm) (rxn09149_c), EC 3.1.1.4
   H2O + 1,2-dioctadecanoyl-sn-glycerol 3-phosphate <=> 2 H+ + ocdca + 1-octadecanoyl-sn-glycerol 3-phosphate  (cytosol)

19. Lysophospholipase L1 (2-acylglycerophosphotidate, n-C18:0) (periplasm) (rxn08801_c), EC 3.1.1.5
   1-octadecanoyl-sn-glycerol 3-phosphate + H2O <=> H+ + Glycerol-3-phosphate + ocdca  (cytosol)

20. Phosphatidylglycerol synthase (n-C14:0) (rxn09109_c), EC 2.7.8.5
   CDP-1,2-ditetradecanoylglycerol + Glycerol-3-phosphate <=> Phosphatidylglycerophosphate ditetradecanoyl + CMP  (cytosol)

21. Lipid composition (lipid_rxn)
   0.005 Phosphatidylglycerophosphate ditetradecanoyl + 0.005 Phosphatidylglycerophosphate dihexadecanoyl + 0.005 Phosphatidylglycerol dioctadecanoyl + 0.005 Diglucosyl-1,2 dipalmitoylglycerol + 0.005 Diglucosyl-1,2 dimyristoylglycerol + 0.005 Monoglucosyl-1,2 dipalmitoylglycerol + 0.005 Monoglucosyl-1,2 dimyristoylglycerol => Lipid  (cytosol)

22. Phosphatidylglycerol synthase (n-C16:0) (rxn09111_c), EC 2.7.8.5
   CDP-1,2-dihexadecanoylglycerol + Glycerol-3-phosphate <=> Phosphatidylglycerophosphate dihexadecanoyl + CMP  (cytosol)

23. Lysophospholipase L2 (2-acylglycerophosphotidate, n-C16:0) (rxn08820_c), EC 3.1.1.5
   2-hexadecanoyl-sn-glycerol 3-phosphate + H2O <=> 2 H+ + Glycerol-3-phosphate + Palmitate  (cytosol)

24. glycerol-3-phosphate acyltransferase (C14:0) (rxn08547_c), EC 2.3.1.15
   Glycerol-3-phosphate + Myristoyl-ACP <=> 1-tetradecanoyl-sn-glycerol 3-phosphate + ACP  (cytosol)

25. 1-tetradecanoyl-sn-glycerol 3-phosphate O-acyltransferase (n-C14:0) (rxn08084_c), EC 2.3.1.51
   1-tetradecanoyl-sn-glycerol 3-phosphate + H+ + Myristoyl-ACP <=> 1,2-ditetradecanoyl-sn-glycerol 3-phosphate + ACP  (cytosol)

26. Fatty Acid Biosynthesis (N-C18:0) (rxn10954_c)
   16 NADPH + 15 H+ + Acetoacetyl-ACP + 7 Malonyl-acyl-carrierprotein- <=> Octadecanoyl-ACP + 8 H2O + 16 NADP + 7 CO2 + 7 ACP  (cytosol)

27. diacylglycerol kinase (n-C14:0) (rxn08295_c), EC 2.7.1.107
   1,2-Diacyl-sn-glycerol ditetradecanoyl + ATP <=> 1,2-ditetradecanoyl-sn-glycerol 3-phosphate + ADP  (cytosol)

28. CDP-Diacylglycerol pyrophostatase (n-C14:0) (rxn08200_c), EC 3.6.1.26
   CDP-1,2-ditetradecanoylglycerol + H2O <=> CMP + H+ + 1,2-ditetradecanoyl-sn-glycerol 3-phosphate  (cytosol)

29. Phospholipase A1 (phosphatidate, n-C16:0) (periplasm) (rxn09126_c), EC 3.1.1.32
   H2O + 1,2-dihexadecanoyl-sn-glycerol 3-phosphate <=> H+ + Palmitate + 2-hexadecanoyl-sn-glycerol 3-phosphate  (cytosol)

30. rxn03431 (rxn03431_c), EC 1.1.2.8
   NA 1986 + Pyrroloquinoline-quinone => PQQH2 + 2-Propyn-1-al  (cytosol)
   Genes: dko:I596_887 or dge:Dgeo_1149

31. 2-Propyn-1-al:NAD+ oxidoreductase (rxn32956_c), EC 1.2.1.3
   H2O + NAD + 2-Propyn-1-al <=> Propynoate + NADH + 2 H+  (cytosol)
   Genes: bxe:Bxe_A0172

32. dTDPglucose 4-epimerase (rxn32605_c), EC 5.1.3.2
   dTDPglucose <=> dTDP-galactose  (cytosol)
   Genes: srd:SD10_20540 or salg:BS332_21525 or samy:DB32_008859

33. NADH:(quinone-acceptor) oxidoreductase (rxn06429_c), EC 1.6.5.2
   Vitamin K + NADH + H+ <=> Reduced Vitamin K + NAD  (cytosol)
   Genes: pre:PCA10_23480 or esj:SJ05684_b55300 or dgi:Desgi_2643 or salg:BS332_07710

34. Methanol Hydrogen Peroxide Oxidoreductase (rxn31397_c), EC 1.11.1.21, 1.11.1.6, 1.11.1.7
   Methanol + H2O2 => Formaldehyde + 2 H2O  (cytosol)
   Genes: salg:BS332_02870 or salg:BS332_03775 or salg:BS332_14690

35. N-Acetylmuramoyl-Ala amidohydrolase (rxn02875_c), EC 3.5.1.28
   N-Acetylmuramoyl-Ala + H2O <=> N-Acetyl-D-muramoate + L-Alanine  (cytosol)
   Genes: tpz:Tph_c18470 or rli:RLO149_c011420 or roc:HF520_02550 or cpo:COPRO5265_1143 or salg:BS332_10560 or srq:SR187_6300 or pgm:PGRAT_28650

36. Histidinol dehydrogenase (rxn28381_c), EC 1.1.1.23
   H2O + 2 NAD + L-Histidinol <=> 2 NADH + 3 H+ + L-Histidine  (cytosol)
   Genes: shm:Shewmr7_2178

37. 4-(phosphonooxy)threonine:NAD oxidoreductase (rxn11663_c), EC 1.1.1.262
   NAD + 4-(Phosphonooxy)-threonine => NADH + CO2 + 3-Amino-2-oxopropyl phosphate  (cytosol)
   Genes: salg:BS332_02255 or rhj:HZY79_12550

38. Fructokinase (rxn33497_c), EC 2.7.1.1, 2.7.1.4
   ATP + D-Fructose <=> D-fructose-6-phosphate + ADP + H+  (cytosol)
   Genes: salg:BS332_21560

39. Aconitate Hydratase, Glyoxysome (rxn35518_c), EC 4.2.1.3
   Citrate <=> Isocitrate  (cytosol)
   Genes: salg:BS332_09690 or pspi:PS2015_987

40. (5-L-Glutamyl)-Peptide:Se-Methylselenocysteine 5-Glutamyltransferase (rxn06817_c), EC 2.3.2.2
   Se-Methylselenocysteine + (5-L-Glutamyl)-peptide <=> 5-L-Glutamyl-Se-methylselenocysteine + Peptide  (cytosol)
   Genes: shn:Shewana3_3514 or salg:BS332_20270

41. gamma-glutamyltranspeptidase family protein (rxn31675_c), EC 2.3.2.2
   Leukotriene C4 + H2O <=> LTD4 + 2-Aminoglutaric acid  (cytosol)
   Genes: shn:Shewana3_3514 or salg:BS332_20270

42. Gamma Glutamyl Beta Aminopropiononitrile Amidohydrolase (rxn31443_c)
   2-Aminoglutaric acid + H+ + L-3-Cyanoalanine => gamma-Glutamyl-3-aminopropiononitrile + H2O + CO2  (cytosol)
   Genes: shn:Shewana3_3514 or salg:BS332_20270

43. Glycodeoxycholate amidohydrolase (rxn03094_c), EC 3.5.1.24
   Glycodeoxycholate + H2O <=> Deoxycholate + Glycine  (cytosol)
   Genes: maad:AZF01_05250

44. Taurodeoxycholate amidohydrolase (rxn03095_c), EC 3.5.1.24
   Taurodeoxycholate + H2O <=> Taurine + Deoxycholate  (cytosol)
   Genes: maad:AZF01_05250

45. 3alpha,7alpha-Dihydroxy-5beta-cholestan-26-al:NAD+ oxidoreductase (rxn33557_c), EC 1.2.1.3
   3alpha,7alpha-Dihydroxy-5beta-cholestan-26-al + H2O + NAD <=> 3alpha,7alpha-Dihydroxy-5beta-cholestanate + NADH + 2 H+  (cytosol)
   Genes: bxe:Bxe_A0172

46. 4-amino-4-deoxy-alpha-L-arabinopyranosyl ditrans,octacis-undecaprenyl phosphate:KDO2-lipid A 4-amino-4-deoxy-alpha-L-arabinopyranosyltransferase (rxn16623_c), EC 2.4.2.43
   Undecaprenyl phosphate alpha-L-Ara4N + kdo2-lipid a <=> alpha-Kdo-(2->4)-alpha-Kdo-(2->6)-[4-P-L-Ara4N]-lipid A + (2Z,6Z,10Z,14Z,18Z,22Z,26Z,30Z,34E,38E)-3,7,11,15,19,23,27,31,35,39,43-undecamethyltetratetraconta-2,6,10,14,18,22,26,30,34,38,42-undecaen-1-yl phosphate  (cytosol)
   Genes: hym:N008_03315

47. Undecaprenyl Phosphate-Alpha-L-Ara4N Transferase (rxn22826_c), EC 2.4.2.43
   Lipid IV(A) + Undecaprenyl phosphate alpha-L-Ara4N <=> Lipid IIA + (2Z,6Z,10Z,14Z,18Z,22Z,26Z,30Z,34E,38E)-3,7,11,15,19,23,27,31,35,39,43-undecamethyltetratetraconta-2,6,10,14,18,22,26,30,34,38,42-undecaen-1-yl phosphate  (cytosol)
   Genes: hym:N008_03315

48. Undecaprenyl Phosphate-Alpha-L-Ara4N Transferase (rxn22827_c), EC 2.4.2.43
   kdo2-lipid iva + Undecaprenyl phosphate alpha-L-Ara4N <=> 4'-alpha-L-Ara4N-alpha-KDO-(2->4)-alpha-KDO-(2->6)-lipid IVA + (2Z,6Z,10Z,14Z,18Z,22Z,26Z,30Z,34E,38E)-3,7,11,15,19,23,27,31,35,39,43-undecamethyltetratetraconta-2,6,10,14,18,22,26,30,34,38,42-undecaen-1-yl phosphate  (cytosol)
   Genes: hym:N008_03315

49. UDP-glucose:ditrans,octacis-undecaprenyl-phosphate glucose phosphotransferase (rxn16485_c), EC 2.7.8.31
   (2Z,6Z,10Z,14Z,18Z,22Z,26Z,30Z,34E,38E)-3,7,11,15,19,23,27,31,35,39,43-undecamethyltetratetraconta-2,6,10,14,18,22,26,30,34,38,42-undecaen-1-yl phosphate + UDP-glucose <=> alpha-D-Glucopyranosyl-diphospho-ditrans,octacis-undecaprenol + UMP  (cytosol)
   Genes: bic:LMTR13_09660

50. Protein N6 Octanoyl Lysine Sulfur Sulfurtransferase (rxn31528_c)
   2 S + Protein N6-(octanoyl)lysine + S-Adenosyl-L-methionine <=> Protein N6-(lipoyl)lysine + L-Methionine + H+ + 5'-Deoxyadenosine  (cytosol)
   Genes: salg:BS332_12540

51. rxn07391 (rxn07391_c)
   beta-Carotene => Isorenieratene + 8 H+  (cytosol)
   Genes: glj:GKIL_2757

52. (S)-2-Acetolactate pyruvate-lyase (carboxylating) (rxn34626_c), EC 2.2.1.6
   Pyruvate + 2-Hydroxyethyl-ThPP <=> (2S)-2-hydroxy-2-methyl-3-oxobutanoate + TPP  (cytosol)
   Genes: rub:GBA63_11955 or salg:BS332_05250 or salg:BS332_05245 or salg:BS332_16635 or salg:BS332_16640

53. (S)-2-Aceto-2-hydroxybutanoate pyruvate-lyase (carboxylating) (rxn31792_c), EC 2.2.1.6
   2-Oxobutyrate + 2-Hydroxyethyl-ThPP <=> 2-Aceto-2-hydroxybutanoate + TPP  (cytosol)
   Genes: rub:GBA63_11955 or salg:BS332_05250 or salg:BS332_05245 or salg:BS332_16635 or salg:BS332_16640

54. 2-Acetolactate pyruvate-lyase (carboxylating) (rxn33391_c), EC 2.2.1.6
   Pyruvate + 2-Hydroxyethyl-ThPP <=> TPP + ALCTT  (cytosol)
   Genes: rub:GBA63_11955 or salg:BS332_05250 or salg:BS332_16635 or salg:BS332_16640

55. tRNA containing 5-carboxymethylaminomethyl-2-thiouridine:oxygenoxidoreductase (rxn13976_c), EC 1.5.3.-
   tRNA containing cnm5s2U + H2O + O2 <=> tRNA containing 5-aminomethyl-2-thiouridine + H2O2 + Glyoxalate  (cytosol)
   Genes: salg:BS332_16060 or pfg:AB870_11415

56. S-adenosyl-L-methionine:tRNA 5-methylaminomethyl-2-thiouridinemethyltransferase (rxn14216_c), EC 2.1.1.61
   tRNA containing 5-aminomethyl-2-thiouridine + S-Adenosyl-L-methionine <=> tRNA containing 5-methylaminomethyl-2-thiouridylate + S-Adenosyl-homocysteine + H+  (cytosol)
   Genes: salg:BS332_16060 or pfg:AB870_11415

57. CTP:tRNA cytidylyltransferase (rxn16221_c), EC 2.7.7.72
   tRNA with a 3' cytidine + CTP <=> tRNA with a 3' CC + PPi + H+  (cytosol)
   Genes: dae:Dtox_0608 or bba:Bd1820 or hth:HTH_0570 or chy:CHY_1949 or salg:BS332_01365 or aar:Acear_1687

58. ATP:tRNA adenylyltransferase (rxn16223_c), EC 2.7.7.72
   tRNA with a 3' CC + ATP <=> tRNA with a 3' CCA end + PPi + H+  (cytosol)
   Genes: dae:Dtox_0608 or bba:Bd1820 or hth:HTH_0570 or chy:CHY_1949 or salg:BS332_01365 or aar:Acear_1687

59. Plastoquinol:oxidized-plastocyanin oxidoreductase (rxn12059_c), EC 1.10.9.1
   Plastoquinol-9 + 2 Oxidized plastocyanin <=> Plastoquinone A + 2 Reduced plastocyanin + 2 H+  (cytosol)
   Genes: calo:Cal7507_1842

60. Plastoquinol:oxidized-plastocyanin oxidoreductase (rxn11995_c), EC 1.10.9.1
   Plastoquinol-1 + 2 Oxidized plastocyanin <=> Plastoquinone-1 + 2 H+ + 2 Reduced plastocyanin  (cytosol)
   Genes: calo:Cal7507_1842

61. ATP:N-acetyl-D-hexosamine 1-phosphotransferase (rxn15880_c), EC 2.7.1.162
   N-Acetyl-D-hexosamine + ATP <=> 2-acetamido-2-deoxy-1-O-phosphonato-alpha-D-glucopyranose + ADP + H+  (cytosol)
   Genes: tpyo:X956_00615

62. ATP:N-acetyl-D-glucosamine 1-phosphotransferase (rxn15882_c), EC 2.7.1.162
   ATP + N-Acetyl-beta-D-glucosamine <=> ADP + H+ + 2-acetamido-2-deoxy-1-O-phosphonato-alpha-D-glucopyranose  (cytosol)
   Genes: mro:MROS_1678 or ecog:FIV45_00980 or ngl:RG1141_CH40130 or salg:BS332_02240

63. R05617_c (rxn31476_c)
   14 Farnesylfarnesylgeraniol + 37 1-4-Dihydroxy-2-naphthoate <=> 27 CO2 + 14 PPi + 135 H+ + 47 2dmmq7  (cytosol)
   Genes: salg:BS332_14130

64. L-Phenylalanine,Tetrahydrobiopterin:Oxygen Oxidoreductase(4-Hydroxylating) (rxn04989_c), EC 1.14.16.1
   O2 + L-Phenylalanine + Tetrahydrobiopterin => L-Tyrosine + 4a-Hydroxytetrahydrobiopterin  (cytosol)
   Genes: salg:BS332_21515

65. 4a-hydroxytetrahydrobiopterin hydro-lyase (rxn03236_c), EC 4.2.1.96
   4a-Hydroxytetrahydrobiopterin <=> Dihydrobiopterin + H2O  (cytosol)
   Genes: salg:BS332_21510

66. [enzyme]-S-sulfanylcysteine:tRNA-uridine sulfurtransferase(ATP-hydrolysing) (rxn14132_c), EC 2.8.1.4
   tRNA uridine + C15812 + ATP <=> tRNA containing s2U + C15811 + PPi + AMP  (cytosol)
   Genes: rxy:Rxyl_1354 or salg:BS332_19490

67. (FeFe)-hydrogenase (rxn35454_c), EC 1.12.7.2, 1.12.99.-
   2 H+ + 2 Reducedferredoxin <=> 2 Oxidizedferredoxin + H2  (cytosol)
   Genes: son:SO_3920 or shl:Shal_1409

68. tRNA-guanine:queuine tRNA-ribosyltransferase (rxn06485_c), EC 2.4.2.29
   Base Q + tRNA guanine <=> tRNA queuine + Guanine  (cytosol)
   Genes: psf:PSE_3210 or salg:BS332_21325

69. Glucose 6-Phosphate Dehydrogenase (G6P-A) (rxn35355_c), EC 1.1.1.49
   NADP + 6-O-phosphonato-alpha-D-glucopyranose <=> NADPH + H+ + 6-phospho-D-glucono-1-5-lactone  (cytosol)
   Genes: salg:BS332_18930

70. deoxycholoyl-CoA hydrolase (rxn05048_c), EC 3.1.2.26
   Deoxycholoyl-CoA + H2O => CoA + H+ + Deoxycholate  (cytosol)
   Genes: ag:AAC45415

71. 2-Methyl-3-oxopropanoate:NAD+ oxidoreductase (CoA-propanoylating) (rxn00671_c), EC 1.2.1.27
   3-Oxo-2-methylpropanoate + NAD + CoA <=> NADH + CO2 + Propionyl-CoA  (cytosol)
   Genes: salg:BS332_15095 or skh:STH12_02541

72. Acyl-CoA:methylmalonyl-CoA C-acyltransferase (decarboxylating, oxoacyl- and enoyl-reducing) (rxn15529_c), EC 2.3.1.111
   Acyl-CoA + NADPH + 4 H+ + L-methylmalonyl-CoA <=> Multi-methyl-branched acyl-CoA + H2O + NADP + CoA + CO2  (cytosol)
   Genes: mmic:RN08_3240

73. Dihydrolipoyllysine-Residue (2-Methylpropanoyl)Transferase, Isovaleryl-Coa Forming (rxn35539_c), EC 2.3.1.168
   S-(3-Methylbutanoyl)-dihydrolipoamide + CoA <=> Dihydrolipoamide + Isovaleryl-CoA  (cytosol)
   Genes: salg:BS332_18140

74. Dihydrolipoyllysine-Residue (2-Methylpropanoyl)Transferase, 2-Methylbutanoyl-Coa Forming (rxn35537_c), EC 2.3.1.168
   CoA + S-(2-Methylbutanoyl)-dihydrolipoamide <=> Dihydrolipoamide + 2-Methylbutyryl-CoA  (cytosol)
   Genes: salg:BS332_18140

75. Dihydrolipoamide Dehydrogenase (rxn38078_c), EC 1.8.1.4
   NAD + Dihydrolipoamide <=> NADH + H+ + Lipoamide  (cytosol)
   Genes: salg:BS332_09665

76. 3-Methyl-2-Oxobutanoate:Lipoamide Oxidoreductase(Decarboxylating And Acceptor-2-Methylpropanoylating) (rxn30541_c), EC 1.2.4.4
   Lipoamide + H+ + 3-Methyl-2-oxobutanoate => S-(2-Methylpropionyl)-dihydrolipoamide + CO2  (cytosol)
   Genes: salg:BS332_18145 or phm:PSMK_10410 or sfc:Spiaf_2502 or salg:BS332_18150 or sta:STHERM_c19760

77. 2-oxoisovalerate dehydrogenase, putative / 3-methyl-2-oxobutanoate dehydrogenase, putative / branched-chain alpha-keto acid dehydrogenase E1 alpha subunit, putative (rxn31250_c), EC 1.2.4.4
   2-Oxo-3-methylvalerate + H+ + Lipoamide <=> S-(2-Methylbutanoyl)-dihydrolipoamide + CO2  (cytosol)
   Genes: salg:BS332_18145 or phm:PSMK_10410 or sfc:Spiaf_2502 or salg:BS332_18150 or sta:STHERM_c19760

78. PYRUVATEDECARB-RXN (rxn38276_c), EC 1.2.4.1
   Pyruvate + H+ + Lipoamide => CO2 + S-Acetyldihydrolipoamide  (cytosol)
   Genes: salg:BS332_09655

79. glutathione-disulfide reductase (rxn34789_c), EC 1.8.1.7
   NADH + H+ + Oxidized glutathione <=> NAD + 2 GSH  (cytosol)
   Genes: salg:BS332_07745

80. 4-Carboxy-2-oxo-3-hexenedioate delta2,delta4-2-oxo,delta3-isomerase (rxn03092_c), EC 5.3.3.10
   4-Carboxy-2-oxo-3-hexenedioate <=> 4-Carboxy-2-hydroxyhexa-2,4-dienedioate  (cytosol)
   Genes: salg:BS332_19800

81. Udp Glucose Nad 6 Oxidoreductase (rxn31394_c)
   H2O + NAD + UDP-glucose => NADH + 4 H+ + UDPglucuronate  (cytosol)
   Genes: salg:BS332_14670

82. acetyl-CoA:phosphinothricin N-acetyltransferase (rxn15875_c), EC 2.3.1.183
   L-2-Amino-4-(hydroxymethylphosphinyl)butanoate + Acetyl-CoA <=> N-Acetylphinothricin + CoA + H+  (cytosol)
   Genes: strc:AA958_19955

83. Atp:L-Selenomethione S-Adenosyltransferase (rxn03264_c), EC 2.5.1.6
   H2O + ATP + Selenomethionine <=> Se-Adenosylselenomethionine + Phosphate + PPi + H+  (cytosol)
   Genes: she:Shewmr4_0772

84. B-Galactosidase (rxn29965_c), EC 3.2.1.108, 3.2.1.23
   D-Glucose + Galactose => LACT + H2O  (cytosol)
   Genes: kpnk:BN49_2708

85. Nicotinate Nucleotide Pyrophosphate Phosphoribosyltransferase Carboxylating (rxn31437_c)
   H+ + 5 PRPP + 3 Quinolinate => 6 PPi + 13 CO + 3 Nicotinate ribonucleotide  (cytosol)
   Genes: salg:BS332_09635

86. Teichoic acid biosynthesis (teichoicacid_rxn)
   N-Acetyl-beta-D-mannosaminyl-1,4-N-acetyl-D- glucosaminyldiphosphoundecaprenol + CDPglycerol => Teichoic acid + CMP  (cytosol)

87. Gram positive cell wall biosynthesis (GmPos_cellwall)
   0.05 Teichoic acid + 1.5 generic peptidoglycan (mass) => Cell Wall polymer  (cytosol)

88. Fatty acid oxidation (octadecanoate) (rxn10106_c)
   8 NADH + PPi + AMP + 9 Acetyl-CoA + 9 H+ + 8 FADH2 => ocdca + 8 H2O + ATP + 8 NAD + 9 CoA + 8 FAD  (cytosol)

89. alcohol dehydrogenase [NAD(P)+] (rxn35957_c), EC 1.1.1.71
   Fenchyl alcohol + NADP + H+ <=> NADPH + (R)-(+)-Citronellal  (cytosol)

90. Aldehyde Dehydrogenase [Nad(P)+] (rxn36480_c), EC 1.2.1.5
   H2O + NAD + (R)-(+)-Citronellal <=> NADH + Decanoate  (cytosol)

91. DNA replication (dna_rxn)
   dATP + 0.5 dCTP + TTP + 0.5 dGTP + 4 ATP + H2O => DNA replication + 4 ADP + 4 Phosphate + PPi  (cytosol)

92. diacylglycerol kinase (n-C16:0) (rxn34879_c), EC 2.7.1.107
   1,2-Diacyl-sn-glycerol dihexadecanoyl + ATP <=> 1,2-dihexadecanoyl-sn-glycerol 3-phosphate + ADP  (cytosol)

93. CDP-Diacylglycerol pyrophostatase (n-C16:0) (rxn08202_c), EC 3.6.1.26
   CDP-1,2-dihexadecanoylglycerol + H2O <=> CMP + H+ + 1,2-dihexadecanoyl-sn-glycerol 3-phosphate  (cytosol)

94. Sodium Pump (rxn18910_c), EC 3.6.3.9, 7.2.2.l
   H2O [extracellular] + ATP [cytosol] + 2 K+ [extracellular] + 3 Na+ [extracellular] <=> 3 Na+ [cytosol] + ADP [cytosol] + Phosphate [cytosol] + H+ [cytosol] + 2 K+ [cytosol]

95. Peptidoglycan synthesis (peptidoglycan_rxn)
   Undecaprenyl-diphospho-N-acetylmuramoyl-(N-acetylglucosamine)-L-alanyl-gamma-D-glutamyl-L-lysyl-D-alanyl-D-alanine + Undecaprenyl-diphospho-N-acetylmuramoyl--N-acetylglucosamine-L-ala-D-glu-meso-2-6-diaminopimeloyl-D-ala-D-ala + 4 ATP + H2O => generic peptidoglycan (mass) + Bactoprenyl diphosphate + 0.5 D-Alanine + 4 ADP + 4 Phosphate  (cytosol)

96. Gram negative cell wall biosynthesis (GmNeg_cellwall)
   2 lipopolysaccharide (Ecoli) + 0.05 generic peptidoglycan (mass) => Cell Wall polymer  (cytosol)

97. myristoyl-UDP-glucosyltransferase (monoglucosyl) (rxn10281_c)
   UDP-glucose + 1,2-Diacyl-sn-glycerol ditetradecanoyl <=> UDP + Monoglucosyl-1,2 dimyristoylglycerol  (cytosol)

98. myristoyl-UDP-glucosyltransferase (diglucosyl) (rxn10272_c)
   Monoglucosyl-1,2 dimyristoylglycerol + UDP-glucose <=> Diglucosyl-1,2 dimyristoylglycerol + UDP  (cytosol)

99. Lipopolysaccharide synthesis (Ecoli) (rxn10088_c)
   2 UDP-glucose + 4 H+ + 2 CDPethanolamine + 3 CMP-KDO + kdo2-lipid a + 3 ADP-L-glycero-D-manno-heptose <=> lipopolysaccharide (Ecoli) + 3 ADP + 2 UDP + 3 CMP + 2 CDP  (cytosol)

100. B-Ketoacyl Synthetase (Palmitate, N-C16:0) (rxn05291_c)
   14 NADPH + Acetyl-CoA + 20 H+ + 7 Malonyl-CoA => 6 H2O + 14 NADP + 8 CoA + 7 CO2 + Palmitate  (cytosol)

101. palmitoyl-UDP-glucosyltransferase (monoglucosyl) (rxn10280_c)
   UDP-glucose + 1,2-Diacyl-sn-glycerol dihexadecanoyl <=> UDP + Monoglucosyl-1,2 dipalmitoylglycerol  (cytosol)

102. palmitoyl-UDP-glucosyltransferase (diglucosyl) (rxn10271_c)
   Monoglucosyl-1,2 dipalmitoylglycerol + UDP-glucose <=> Diglucosyl-1,2 dipalmitoylglycerol + UDP  (cytosol)

103. RNA transcription (rna_rxn)
   0.5 CTP + 0.5 UTP + 2 ATP + 0.5 GTP + H2O => RNA transcription + 2 ADP + 2 Phosphate + PPi  (cytosol)

104. Hydrogen selenide:NADP+ oxidoreductase (rxn06418_c), EC 1.8.1.2
   3 H2O + 3 NADPH + Selenide <=> 3 NADP + 10 H+ + Selenite  (cytosol)

105. Fatty acid oxidation (n-C16:0) (rxn10104_c)
   7 NADH + PPi + AMP + 8 Acetyl-CoA + 8 H+ + 7 FADH2 => 7 H2O + ATP + 7 NAD + 8 CoA + 7 FAD + Palmitate  (cytosol)

106. Protoporphyrinogen oxidase (rxn28460_c), EC 1.3.3.4
   3 O2 + 6 H+ + ProtoporphyrinogenIX <=> 6 H2O + Protoporphyrin  (cytosol)

107. Nitrite:(acceptor) oxidoreductase (rxn14173_c), EC 1.7.99.4
   Nitrite + 2 Cytochrome c3+ + H2O <=> 2 Cytochrome c2+ + Nitrate + 3 H+  (cytosol)
   Genes: shf:CEQ32_12220 or salg:BS332_17265

108. Cytochrome C Oxidase (rxn33884_c), EC 1.7.2.1, 1.9.3.1
   O2 + 4 H+ + 4 Cytochrome c2+ <=> 2 H2O + 4 Cytochrome c3+  (cytosol)
   Genes: shm:Shewmr7_3864 or woc:BA177_15550 or nct:NMSP_1524 or salg:BS332_06840 or hhy:Halhy_4875 or salg:BS332_06850 or rhj:HZY79_01585

109. Reduced-Riboflavin:Nad+ Oxidoreductase (rxn08521_c), EC 1.5.1.30, 1.5.1.41
   NADH + 2 H+ + Riboflavin <=> Reduced riboflavin + NAD  (cytosol)
   Genes: salg:BS332_04685

110. reduced-riboflavin:NADP+ oxidoreductase (rxn03976_c), EC 1.5.1.30, 1.5.1.41
   Reduced riboflavin + NADP <=> NADPH + 2 H+ + Riboflavin  (cytosol)
   Genes: salg:BS332_04685

111. Cofactor Pool (cofactor_rxn)
   0.005 Ca2+ + 0.005 BIOT + 0.005 PAN + 0.005 Pyridoxol + 0.005 Folate + 0.005 Nicotinamide + 0.005 ABEE + 0.005 Riboflavin + 0.005 Thiamin + 0.005 Co2+ + 0.005 Mn2+ + 0.005 Mg + 0.005 Na+ + 0.005 Fe2+ + 0.005 K+ + 0.005 Cl- + 0.005 Acetyl-CoA + 0.0005 CoA + 0.0005 FAD + 0.005 NAD + 0.005 NADH + 0.005 NADP + 0.005 NADPH + 0.005 ATP + 0.005 ADP + 0.5 Phosphate + 0.005 PPi + 0.005 GTP + 0.005 GDP => Cofactor Pool  (cytosol)

Genes: ols:Olsu_1422, salg:BS332_13115, apv:Apar_0977, salg:BS332_03835, sbb:Sbal175_0948, cace:CACET_c04130, vmi:AL543_11010, salg:BS332_11680, rpc:RPC_0660, tht:E2K93_05275, mpy:Mpsy_3013, cya:CYA_2727, tvi:Thivi_0694, mag:amb3301, mlg:CWB41_12510, des:DSOUD_2471, pgo:FSB84_16470, dug:HH213_00955, sdf:ACG33_12880, mari:ACP86_19005, mbas:ALGA_3104, ank:AnaeK_3557, dbr:Deba_2514, enn:FRE64_13195, pgq:FK545_05290, acii:C4901_04150, tmai:FVE67_04085, mai:MICA_2186, gur:Gura_3901, ome:OLMES_3581, eaa:I862_02625, dti:Desti_0042, drm:Dred_1554, tjr:TherJR_1765, cber:B5D82_15800, syne:Syn6312_2165, amih:CO731_02849, nde:NIDE0390, gur:Gura_1886, hbv:ABIV_2657, dsf:UWK_03168, ptu:PTUN_a1246, arp:NIES39_C01090, grc:GI584_19730, rbh:B4966_01130, azz:DEW08_19450, acp:A2cp1_2397, magq:MGMAQ_2161, paco:AACT_2886, pseo:OM33_20230, scl:sce8626, vai:BU251_08530, mej:Q7A_2577, swo:Swol_0600, dfg:B0537_03725, ddf:DEFDS_0225, kst:KSMBR1_1896, fsi:Flexsi_0921, mgm:Mmc1_2943, azz:DEW08_13305, salg:BS332_11720, nio:NITINOP_1277, taz:TREAZ_1731, man:A11S_1977, rop:ROP_09870, gal:A0U94_12170, sno:Snov_3279, salg:BS332_16440, pct:PC1_0694, pfla:Pflav_073950, mesm:EJ066_17555, salg:BS332_19005, lho:LOOC260_109180, salg:BS332_21025, salg:BS332_21565, salg:BS332_15865, kst:KSMBR1_2007, dal:Dalk_2742, salg:BS332_06210, bsia:CWD84_09610, tbv:H9L17_09300, dko:I596_887, dge:Dgeo_1149, srd:SD10_20540, salg:BS332_21525, samy:DB32_008859, shf:CEQ32_12220, salg:BS332_17265, pre:PCA10_23480, esj:SJ05684_b55300, dgi:Desgi_2643, salg:BS332_07710, salg:BS332_02870, salg:BS332_03775, salg:BS332_14690, tpz:Tph_c18470, rli:RLO149_c011420, roc:HF520_02550, cpo:COPRO5265_1143, salg:BS332_10560, srq:SR187_6300, pgm:PGRAT_28650, shm:Shewmr7_2178, salg:BS332_02255, rhj:HZY79_12550, salg:BS332_21560, salg:BS332_09690, pspi:PS2015_987, salg:BS332_18145, phm:PSMK_10410, sfc:Spiaf_2502, salg:BS332_18150, sta:STHERM_c19760, lew:DAI21_21145, enf:AKI40_0896, amac:MASE_09290, lbq:CKQ53_14005, gxy:GLX_14440, sks:FCN78_13890, setc:CFSAN001921_24510, psm:PSM_A1198, efe:EFER_1580, pzu:PHZ_c0552, zdf:AN401_00140, mad:HP15_p187g91, amal:I607_15875, salh:HMF8227_02526, jeu:BJP62_14205, cak:Caul_4493, shn:Shewana3_3514, salg:BS332_20270, shm:Shewmr7_3864, woc:BA177_15550, nct:NMSP_1524, salg:BS332_06840, hhy:Halhy_4875, salg:BS332_06850, rhj:HZY79_01585, maad:AZF01_05250, lagg:B0E33_10030, salg:BS332_09655, bxe:Bxe_A0172, cst:CLOST_2257, hym:N008_03315, salg:BS332_12540, glj:GKIL_2757, shp:Sput200_0547, rub:GBA63_11955, salg:BS332_05250, salg:BS332_05245, salg:BS332_16635, salg:BS332_16640, salg:BS332_16060, pfg:AB870_11415, dae:Dtox_0608, bba:Bd1820, hth:HTH_0570, chy:CHY_1949, salg:BS332_01365, aar:Acear_1687, calo:Cal7507_1842, tpyo:X956_00615, salg:BS332_14130, salg:BS332_21510, salg:BS332_21515, rxy:Rxyl_1354, salg:BS332_19490, son:SO_3920, shl:Shal_1409, psf:PSE_3210, salg:BS332_21325, salg:BS332_18930, mro:MROS_1678, ecog:FIV45_00980, ngl:RG1141_CH40130, salg:BS332_02240, ag:AAC45415, salg:BS332_15095, skh:STH12_02541, mmic:RN08_3240, salg:BS332_18140, salg:BS332_07745, salg:BS332_19800, salg:BS332_14670, salg:BS332_09665, strc:AA958_19955, bic:LMTR13_09660, she:Shewmr4_0772, kpnk:BN49_2708, salg:BS332_09635, salg:BS332_04685